Purine nucleoside salvage in Pelagomonas calceolata

Class: Purine metabolism. Proteins placed by automatic annotation (unreviewed entries).

Member. Genes: PECAL_5P25560 (A0A8J2SYJ2)
  N(6)-methyl-AMP + H2O + H(+) = IMP + methylamine [RHEA:16001]
Other members. Genes: PECAL_1P30420 (A0A8J2S915)
